# Adherens junction - Apteryx rowi (Okarito brown kiwi)
KEGG pathway arow04520
Organism: Apteryx rowi (Okarito brown kiwi) (Eukaryotes > Animals > Birds > Palaeognathae)
The steps and any description are KEGG's general ones. This genome's genes are matched to them by orthology.
Class: Cellular Processes > Cellular community - eukaryotes

[Interactions and regulation (reference wiring, genes placed by orthology)]
- NECTIN1 group (NECTIN1, NECTIN3, NECTIN4, 112971693 [NECTIN2]) binds NECTIN1 group.
- NECTIN1 group activates PARD3.
- NECTIN1 group acts indirectly on SRC.
- SRC activates FARP2 by phosphorylation.
- SRC acts indirectly on RAC1/RAC2/RAC3.
- FARP2 activates CDC42.
- CDC42 activates WASL and IQGAP1.
- CDC42 acts indirectly on RAC1/RAC2/RAC3.
- WASL activates ACTG1/ACTB/112967343 [ACTB_G1].
- ACTG1/ACTB/112967343 [ACTB_G1] binds ACTN4/ACTN1, VCL, TJP1 and CTNNA3/CTNNA2/112963860 [CTNNA].
- ACTN4/ACTN1 binds LMO7 and SSX2IP.
- LMO7 binds AFDN.
- AFDN binds NECTIN1 group.
- AFDN activates ACTG1/ACTB/112967343 [ACTB_G1].
- SSX2IP binds AFDN.
- CTNNA3/CTNNA2/112963860 [CTNNA] binds ACTN4/ACTN1, VCL and CTNNB1.
- VCL binds SORBS1.
- SORBS1 binds AFDN.
- IQGAP1 activates ACTG1/ACTB/112967343 [ACTB_G1].
- RAC1/RAC2/RAC3 activates IQGAP1 and the complex of WASF2 group (WASF2, WASF1, WASF3, 112975801 [WASF3]) + BAIAP2.
- The complex of WASF2 group + BAIAP2 activates ACTG1/ACTB/112967343 [ACTB_G1].
- CTNND1 activates RAC1 group (RAC1, CDC42, RAC2, RAC3).
- RAC1 group inhibits IQGAP1.
- ACP1 activates CTNNB1 by dephosphorylation.
- 112977053 [PTPRM] activates CTNNB1 and CTNND1 by dephosphorylation.
- CDH1 binds CDH1 and CTNNB1.
- CSNK2A2/CSNK2A1/112976673 [CSNK2A] activates CTNNB1 by phosphorylation.
- RHOA activates ACTG1/ACTB/112967343 [ACTB_G1].
- PTPRB activates CTNNB1 by dephosphorylation.
- PTPRF activates CTNNB1 by dephosphorylation.
- PTPN1 activates CTNNB1 by dephosphorylation.
- PTPN6 activates CTNND1 by dephosphorylation.
- 112972387 [PTPRJ] activates CTNND1 by dephosphorylation.
- CTNND1 inhibits RHOA.
- TCF7 group (TCF7, TCF7L1, TCF7L2, LEF1) binds CTNNB1.
- IGF1R inhibits CTNNB1 by phosphorylation.
- CTNNB1 activates CTNNB1.
- CDH1 dissociates from CDH1 and CTNNB1.
- IQGAP1 inhibits CTNNB1.
- SRC inhibits CTNNB1 by phosphorylation.
- YES1 inhibits CTNND1 by phosphorylation.
- YES1 activates FYN and FER by phosphorylation.
- FER inhibits CTNNB1 and CTNND1 by phosphorylation.
- FYN inhibits CTNNB1 and CTNND1 by phosphorylation.
- CTNNA3/CTNNA2/112963860 [CTNNA] dissociates from CTNNB1 and ACTG1/ACTB/112967343 [ACTB_G1].
- CTNNA3/CTNNA2/112963860 [CTNNA] binds TJP1 and AFDN.
- ACTG1/ACTB/112967343 [ACTB_G1] binds AFDN.
- CDH5 binds CDH5.
- CDH5 binds CTNNB1.
- CTNNB1 binds CCM2.
- CCM2 binds PDCD10 and SMURF2/SMURF1.
- SMURF2/SMURF1 inhibits RHOA by ubiquitination.
- RHOA activates ROCK1/ROCK2.
- ROCK1/ROCK2 activates MYL2 group (MYL2, MYL5, MYL7, MYL9, MYL10, 112968356 [MYL12], 112968357 [MYL12], 112961581 [MYLPF]) by phosphorylation.
- MET inhibits CTNND1 and CTNNB1 by phosphorylation.
- EGFR/ERBB2 inhibits CTNND1 and CTNNB1 by phosphorylation.
- EGFR/ERBB2 acts indirectly on MAPK1.
- MAPK1 acts indirectly on SNAI2.
- FGFR1 acts indirectly on SNAI1.
- TGFBR2/TGFBR1/112976316 [TGFBR2] acts indirectly on SNAI1 and the complex of SMAD4/112973246 [SMAD4] + SMAD3.
- HEG1 binds KRIT1.
- KRIT1 binds CCM2 and RAP1A/RAP1B.
- RAP1A/RAP1B binds RADIL.
- ARHGAP29 inhibits RHOA.
- MAP3K7 activates NLK by phosphorylation.

[Genes]
- NECTIN1 (112969573): nectin-1 [K06081]
- 112971693: poliovirus receptor homolog [K06531]
- NECTIN3 (112962339): nectin-3 isoform X1 [K06592]
- NECTIN4 (112974580): nectin-4 [K06593]
- PARD3 (112967400): partitioning defective 3 homolog [K04237]
- SRC (112971417): proto-oncogene tyrosine-protein kinase Src [K05704; EC 2.7.10.2]
- FARP2 (112971709): FERM, ARHGEF and pleckstrin domain-containing protein 2 isoform X1 [K06082]
- CDC42 (112966852): cell division control protein 42 homolog [K04393]
- RAC1 (112974255): ras-related C3 botulinum toxin substrate 1 [K04392]
- RAC2 (112969352): ras-related C3 botulinum toxin substrate 2 isoform X1 [K07860]
- RAC3 (112974771): ras-related C3 botulinum toxin substrate 3 [K07861]
- WASL (112960474): neural Wiskott-Aldrich syndrome protein [K23612]
- IQGAP1 (112976285): ras GTPase-activating-like protein IQGAP1 isoform X1 [K16848]
- BAIAP2 (112973739): brain-specific angiogenesis inhibitor 1-associated protein 2 isoform X1 [K05627]
- WASF1 (112969112): wiskott-Aldrich syndrome protein family member 1 [K05753]
- WASF2 (112964433): wiskott-Aldrich syndrome protein family member 2 isoform X1 [K05748]
- 112975801: wiskott-Aldrich syndrome protein family member 3-like isoform X1 [K06083]
- WASF3 (112960481): wiskott-Aldrich syndrome protein family member 3 [K06083]
- AFDN (112975266): afadin isoform X1 [K05702]
- LMO7 (112975017): LIM domain only protein 7 isoform X1 [K06084]
- SSX2IP (112961924): afadin- and alpha-actinin-binding protein [K06085]
- SORBS1 (112961038): sorbin and SH3 domain-containing protein 1 [K06086]
- ACTN4 (112961645): alpha-actinin-4 [K05699]
- ACTN1 (112963661): alpha-actinin-1 isoform X1 [K05699]
- VCL (112961021): vinculin isoform X1 [K05700]
- TJP1 (112975696): tight junction protein ZO-1 isoform X1 [K05701]
- CDH1 (112975127): cadherin-1 [K05689]
- CTNND1 (112960927): catenin delta-1 isoform X1 [K05690]
- CTNNB1 (112973716): catenin beta-1 [K02105]
- 112963860: catenin alpha-1 [K05691]
- CTNNA3 (112963166): catenin alpha-3 [K05691]
- CTNNA2 (112969415): catenin alpha-2 isoform X1 [K05691]
- ACTG1 (112966901): actin, cytoplasmic 2 [K05692]
- 112967343: actin, cytoplasmic type 5 [K05692]
- ACTB (112974241): actin, cytoplasmic 1 [K05692]
- RHOA (112975194): transforming protein RhoA [K04513]
- ACP1 (112976760): low molecular weight phosphotyrosine protein phosphatase isoform X1 [K14394; EC 3.1.3.2, 3.1.3.48]
- 112977053: receptor-type tyrosine-protein phosphatase mu-like [K05693; EC 3.1.3.48]
- PTPRB (112964114): receptor-type tyrosine-protein phosphatase beta [K05694; EC 3.1.3.48]
- PTPRF (112976062): receptor-type tyrosine-protein phosphatase F [K05695; EC 3.1.3.48]
- PTPN1 (112961790): tyrosine-protein phosphatase non-receptor type 1 isoform X1 [K05696; EC 3.1.3.48]
- PTPN6 (112973000): tyrosine-protein phosphatase non-receptor type 6 isoform X1 [K05697; EC 3.1.3.48]
- 112972387: receptor-type tyrosine-protein phosphatase eta-like [K05698; EC 3.1.3.48]
- CSNK2A2 (112976331): casein kinase II subunit alpha' [K03097; EC 2.7.11.1]
- 112976673: casein kinase II subunit alpha-like isoform X1 [K03097; EC 2.7.11.1]
- CSNK2A1 (112966741): casein kinase II subunit alpha [K03097; EC 2.7.11.1]
- TCF7 (112964702): transcription factor 7 isoform X1 [K02620]
- TCF7L1 (112971101): transcription factor 7-like 1 [K04490]
- TCF7L2 (112967920): transcription factor 7-like 2 isoform X1 [K04491]
- LEF1 (112972206): lymphoid enhancer-binding factor 1 [K04492]
- IGF1R (112970160): insulin-like growth factor 1 receptor isoform X1 [K05087; EC 2.7.10.1]
- INSR (112966718): insulin receptor [K04527; EC 2.7.10.1]
- MET (112965492): hepatocyte growth factor receptor [K05099; EC 2.7.10.1]
- EGFR (112970678): epidermal growth factor receptor [K04361; EC 2.7.10.1]
- ERBB2 (112969537): receptor tyrosine-protein kinase erbB-2 [K05083; EC 2.7.10.1]
- FGFR1 (112965467): fibroblast growth factor receptor 1 [K04362; EC 2.7.10.1]
- FER (112964322): tyrosine-protein kinase Fer isoform X1 [K08889; EC 2.7.10.2]
- FYN (112965972): tyrosine-protein kinase Fyn [K05703; EC 2.7.10.2]
- YES1 (112962453): tyrosine-protein kinase Yes [K05705; EC 2.7.10.2]
- MAPK1 (112978378): mitogen-activated protein kinase 1 isoform X1 [K04371; EC 2.7.11.24]
- SNAI2 (112965435): zinc finger protein SNAI2 [K05706]
- SNAI1 (112976294): zinc finger protein SNAI1 [K05707]
- TGFBR1 (112977184): TGF-beta receptor type-1 [K04674; EC 2.7.11.30]
- 112976316: TGF-beta receptor type-2-like [K04388; EC 2.7.11.30]
- TGFBR2 (112965329): TGF-beta receptor type-2 [K04388; EC 2.7.11.30]
- SMAD3 (112970414): mothers against decapentaplegic homolog 3 isoform X1 [K23605]
- SMAD4 (112978608): mothers against decapentaplegic homolog 4 isoform X1 [K04501]
- 112973246: mothers against decapentaplegic homolog 4-like [K04501]
- EP300 (112965716): histone acetyltransferase p300 isoform X1 [K04498; EC 2.3.1.48]
- CREBBP (112965831): CREB-binding protein [K04498; EC 2.3.1.48]
- MAP3K7 (112963613): mitogen-activated protein kinase kinase kinase 7 isoform X1 [K04427; EC 2.7.11.25]
- NLK (112968208): serine/threonine-protein kinase NLK isoform X1 [K04468; EC 2.7.11.24]
- CDH5 (112962226): cadherin-5 [K06533]
- HEG1 (112976315): protein HEG homolog 1 [K24472]
- KRIT1 (112965892): krev interaction trapped protein 1 isoform X1 [K17705]
- CCM2 (112977438): cerebral cavernous malformations 2 protein isoform X1 [K26416]
- PDCD10 (112963778): programmed cell death protein 10 [K18269]
- SMURF2 (112966953): E3 ubiquitin-protein ligase SMURF2 isoform X1 [K04678; EC 2.3.2.26]
- SMURF1 (112974322): E3 ubiquitin-protein ligase SMURF1 [K04678; EC 2.3.2.26]
- RAP1A (112971578): ras-related protein Rap-1A [K04353]
- RAP1B (112970437): ras-related protein Rap-1b [K07836]
- RADIL (112974225): ras-associating and dilute domain-containing protein [K26418]
- ARHGAP29 (112961848): rho GTPase-activating protein 29 isoform X1 [K20644]
- ROCK1 (112962444): rho-associated protein kinase 1 isoform X1 [K04514; EC 2.7.11.39]
- ROCK2 (112972425): rho-associated protein kinase 2 isoform X1 [K17388; EC 2.7.11.39]
- MYL2 (112962520): myosin regulatory light chain 2, ventricular/cardiac muscle isoform [K10351]
- MYL5 (112972073): myosin light chain 5 [K12753]
- MYL7 (112971209): myosin regulatory light chain 2, atrial isoform [K12754]
- MYL9 (112968470): myosin regulatory light polypeptide 9 [K12755]
- MYL10 (112965010): myosin regulatory light chain 10 [K12756]
- 112968356: myosin regulatory light chain 2, smooth muscle minor isoform [K12757]
- 112968357: myosin regulatory light chain 2, smooth muscle minor isoform-like [K12757]
- 112961581: LOW QUALITY PROTEIN: myosin regulatory light chain 2, skeletal muscle isoform-like [K12758]
